Organism: Abyssicoccus albus S31, genome GCF_001989575.1 (Bacilli); 10 of 18 orthologous groups of one pathway present.

- GlpA, Glycerol-3-phosphate dehydrogenase (COG0578; EC 1.1.5.3): BVH56_RS04735 (WP_077140346.1, 555 aa)
  a quinone + sn-glycerol 3-phosphate = dihydroxyacetone phosphate + a quinol
- GpsA, Glycerol-3-phosphate dehydrogenase (COG0240; EC 1.1.1.94): BVH56_RS04040 (WP_318778080.1, 335 aa), BVH56_RS07700 (WP_077140880.1, 357 aa)
  (1) sn-glycerol 3-phosphate + NAD(+) = dihydroxyacetone phosphate + NADH + H(+). (2) sn-glycerol 3-phosphate + NADP(+) = dihydroxyacetone phosphate + NADPH + H(+)
- Idi, Isopentenyldiphosphate isomerase (COG1443; EC 5.3.3.2): BVH56_RS00075 (WP_264080378.1, 165 aa)
  isopentenyl diphosphate = dimethylallyl diphosphate
- Dxr, 1-deoxy-D-xylulose 5-phosphate reductoisomerase (COG0743; EC 1.1.1.267): BVH56_RS04930 (WP_077140383.1, 383 aa)
  2-C-methyl-D-erythritol 4-phosphate + NADP(+) = 1-deoxy-D-xylulose 5-phosphate + NADPH + H(+)
- IspA, Geranylgeranyl pyrophosphate synthase (COG0142; EC 2.5.1.10): BVH56_RS03850 (WP_077140190.1, 287 aa), BVH56_RS04070 (WP_077140230.1, 319 aa)
  isopentenyl diphosphate + (2E)-geranyl diphosphate = (2E,6E)-farnesyl diphosphate + diphosphate
- IspD, 2-C-methyl-D-erythritol 4-phosphate cytidylyltransferase (COG1211; EC 2.7.7.60): BVH56_RS08035 (WP_077140943.1, 229 aa)
  2-C-methyl-D-erythritol 4-phosphate + CTP + H(+) = 4-CDP-2-C-methyl-D-erythritol + diphosphate
- IspE, 4-diphosphocytidyl-2-C-methyl-D-erythritol 2-phosphate synthase (COG1947; EC 2.7.1.148): BVH56_RS08510 (WP_077141016.1, 284 aa)
  4-CDP-2-C-methyl-D-erythritol + ATP = 4-CDP-2-C-methyl-D-erythritol 2-phosphate + ADP + H(+)
- IspF, 2-C-methyl-D-erythritol 2,4-cyclodiphosphate synthase (COG0245; EC 4.6.1.12): BVH56_RS08030 (WP_077140942.1, 156 aa)
  4-CDP-2-C-methyl-D-erythritol 2-phosphate = 2-C-methyl-D-erythritol 2,4-cyclic diphosphate + CMP
- IspG, 4-hydroxy-3-methylbut-2-enyl diphosphate synthase IspG/GcpE (COG0821; EC 1.17.7.1;EC 1.17.7.3): BVH56_RS03655 (WP_192843531.1, 361 aa)
  (2E)-4-hydroxy-3-methylbut-2-enyl diphosphate + 2 oxidized [2Fe-2S]-[ferredoxin] + H2O = 2-C-methyl-D-erythritol 2,4-cyclic diphosphate + 2 reduced [2Fe-2S]-[ferredoxin] + H(+); (2E)-4-hydroxy-3-methylbut-2-enyl diphosphate + oxidized [flavodoxin] + H2O + 2 H(+) = 2-C-methyl-D-erythritol 2,4-cyclic diphosphate + reduced [flavodoxin]
- IspH, 4-Hydroxy-3-methylbut-2-enyl diphosphate reductase IspH (COG0761; EC 1.17.7.4): BVH56_RS03625 (WP_077140148.1, 321 aa)
  (1) isopentenyl diphosphate + 2 oxidized [2Fe-2S]-[ferredoxin] + H2O = (2E)-4-hydroxy-3-methylbut-2-enyl diphosphate + 2 reduced [2Fe-2S]-[ferredoxin] + 2 H(+). (2) dimethylallyl diphosphate + 2 oxidized [2Fe-2S]-[ferredoxin] + H2O = (2E)-4-hydroxy-3-methylbut-2-enyl diphosphate + 2 reduced [2Fe-2S]-[ferredoxin] + 2 H(+)
Not found in this genome: DAK1 (COG2376), GldA (COG0371), PksG (COG3425), HMG1 (COG1257), ERG12 (COG1577), ERG8 (COG3890), MVD1 (COG3407), LldD (COG1304)

Pathway or system: Isoprenoid biosynthesis.
